Methionine biosynthesis in Acinetobacter baumannii ATCC 17978-VU

Genome GCF_001593425.2 (Gammaproteobacteria); 8 of 10 orthologous groups present.

- ThrA, Homoserine dehydrogenase (COG0460; EC 1.1.1.3): AUO97_RS08640 (WP_000805827.1, 433 aa), AUO97_RS16310 (WP_000822383.1, 334 aa)
  (1) L-homoserine + NAD(+) = L-aspartate 4-semialdehyde + NADH + H(+). (2) L-homoserine + NADP(+) = L-aspartate 4-semialdehyde + NADPH + H(+)
- MetC, Cystathionine gamma-synthase (COG0626; EC 2.5.1.48): AUO97_RS04420 (WP_000716511.1, 396 aa), AUO97_RS16165 (WP_005135319.1, 395 aa)
  O-succinyl-L-homoserine + L-cysteine = L,L-cystathionine + succinate + H(+)
- MET2, Homoserine O-acetyltransferase (COG2021; EC 2.3.1.31): AUO97_RS09795 (WP_000009640.1, 386 aa)
  L-homoserine + acetyl-CoA = O-acetyl-L-homoserine + CoA
- MET17, O-acetylhomoserine sulfhydrylase (COG2873; EC 2.5.1.49): AUO97_RS05115 (WP_000221161.1, 425 aa)
  O-acetyl-L-homoserine + methanethiol = L-methionine + acetate + H(+)
- MetE, Methionine synthase II (cobalamin-independent) (COG0620; EC 2.1.1.14): AUO97_RS10865 (WP_000735358.1, 347 aa)
  5-methyltetrahydropteroyltri-L-glutamate + L-homocysteine = tetrahydropteroyltri-L-glutamate + L-methionine
- MetH1, Methionine synthase I (cobalamin-dependent), methyltransferase domain (COG0646; EC 2.1.1.13): AUO97_RS12080 (WP_000105325.1, 1228 aa)
  (6S)-5-methyl-5,6,7,8-tetrahydrofolate + L-homocysteine = (6S)-5,6,7,8-tetrahydrofolate + L-methionine
- MetH2, Methionine synthase I, cobalamin-binding domain (COG1410; EC 2.1.1.13): AUO97_RS12080 (WP_000105325.1, 1228 aa)
  (6S)-5-methyl-5,6,7,8-tetrahydrofolate + L-homocysteine = (6S)-5,6,7,8-tetrahydrofolate + L-methionine
- MetK, S-adenosylmethionine synthetase (COG0192; EC 2.5.1.6): AUO97_RS15150 (WP_001209544.1, 388 aa)
  L-methionine + ATP + H2O = S-adenosyl-L-methionine + phosphate + diphosphate
Not found in this genome: MetA (COG1897), MetK2 (COG1812)
